Organism: Metarhizium robertsii ARSEF 23. Proteins placed by automatic annotation (unreviewed entries).

Other members. Genes: MAA_03721 (E9EUM2), MAA_07870 (E9F6H1), MAA_08249 (E9F7K0), MAA_08585 (E9F8I6)

Pathway: oxidative phosphorylation (energy metabolism) in Metarhizium robertsii ARSEF 23.
